Organism: Zoysia japonica ssp. nagirizaki
Source: MapMan bin assignment (PLAZA 5.0)

Genes assigned to this bin (2):
- Zjn_sc00012.1.g09020.1.sm.mkhc
- Zjn_sc00027.1.g04920.1.sm.mkhc

MapMan bin: Protein translocation > mitochondrion > inner mitochondrion membrane TIM translocation system > phosphatase component Tim50
Identifier: 23.2.3.7
Parent bin: Protein translocation > mitochondrion > inner mitochondrion membrane TIM translocation system
